L-leucine biosynthesis in Colletotrichum gloeosporioides

Class: Amino-acid biosynthesis. Proteins placed by automatic annotation (unreviewed entries).

Sub-pathway: L-leucine from 3-methyl-2-oxobutanoate
Step 2 of 4: 3-isopropylmalate dehydratase (EC 4.2.1.33). Genes: GCG54_00008089 (A0A8H4CME5)
  (2R,3S)-3-isopropylmalate = (2S)-2-isopropylmalate [RHEA:32287]
Step 3 of 4: 3-isopropylmalate dehydrogenase (EC 1.1.1.85). Genes: GCG54_00006694 (A0A8H4FQM5)
  (2R,3S)-3-isopropylmalate + NAD(+) = 4-methyl-2-oxopentanoate + CO2 + NADH [RHEA:32271]
